Biosynthesis of various antibiotics - Macrococcoides canis
KEGG pathway mcak00998
Organism: Macrococcoides canis (Prokaryotes > Bacteria > Bacilli > Macrococcoides)
Genes are placed on KEGG's reference pathway by orthology. The organism may not use every step.
Class: Metabolism > Biosynthesis of other secondary metabolites

## Reactions
  Anthraniloyl-CoA => 2-Methylquinolin-4-ol. Anthraniloyl-CoA + 2 Malonyl-CoA <=> 2-Methylquinolin-4-ol + 3 CO2 + 3 CoA (R12049, EC 2.3.1.-). Catalysed by acyl carrier protein: acpP (MCCS_10550).
  Kanosamine 6-phosphate => Kanosamine. Kanosamine 6-phosphate + H2O <=> Kanosamine + Orthophosphate (R10547, EC 3.1.3.92). Catalysed by kanosamine-6-phosphate phosphatase: ntdB (MCCS_03130).
